Organism: Zea mays CML322
Source: MaizeGDB_E2P2_CML322 E2P2 pathway table (computationally predicted pathway/genome database)

Reaction steps:
1. UDP-α-D-glucose + D-glucopyranose 6-phosphate => α,α-trehalose 6-phosphate + UDP + H+ (EC 2.4.1.15)
   enzyme: alpha,alpha-trehalose-phosphate synthase (UDP-forming), encoded by Zm00025ab009890, Zm00025ab032620, Zm00025ab042330, Zm00025ab044010, Zm00025ab071220, Zm00025ab089920, Zm00025ab102000, Zm00025ab112840, Zm00025ab116420, Zm00025ab125420, Zm00025ab133900, Zm00025ab133910, Zm00025ab143600, Zm00025ab156720, Zm00025ab156730, Zm00025ab158880, Zm00025ab158890, Zm00025ab183250, Zm00025ab185310, Zm00025ab193360, Zm00025ab193620, Zm00025ab193630, Zm00025ab199520, Zm00025ab199990, Zm00025ab202470, Zm00025ab216410, Zm00025ab220430, Zm00025ab241510, Zm00025ab244830, Zm00025ab249800, Zm00025ab268070, Zm00025ab304270, Zm00025ab318710, Zm00025ab323870, Zm00025ab366840, Zm00025ab375770, Zm00025ab384880, Zm00025ab397710
2. α,α-trehalose 6-phosphate + H2O => α,α-trehalose + phosphate (EC 3.1.3.12)
   enzyme: trehalose-phosphatase, encoded by Zm00025ab009890, Zm00025ab019710, Zm00025ab032620, Zm00025ab043900, Zm00025ab044010, Zm00025ab089920, Zm00025ab101750, Zm00025ab102000, Zm00025ab108660, Zm00025ab113360, Zm00025ab133900, Zm00025ab156730, Zm00025ab158880, Zm00025ab158890, Zm00025ab185310, Zm00025ab193360, Zm00025ab199520, Zm00025ab201790, Zm00025ab259850, Zm00025ab265690, Zm00025ab268070, Zm00025ab322740, Zm00025ab323870, Zm00025ab340280, Zm00025ab340290, Zm00025ab386450, Zm00025ab397710, Zm00025ab406500

Genes (51): Zm00025ab009890, Zm00025ab032620, Zm00025ab042330, Zm00025ab044010, Zm00025ab071220, Zm00025ab089920, Zm00025ab102000, Zm00025ab112840, Zm00025ab116420, Zm00025ab125420, Zm00025ab133900, Zm00025ab133910, Zm00025ab143600, Zm00025ab156720, Zm00025ab156730, Zm00025ab158880, Zm00025ab158890, Zm00025ab183250, Zm00025ab185310, Zm00025ab193360, Zm00025ab193620, Zm00025ab193630, Zm00025ab199520, Zm00025ab199990, Zm00025ab202470, Zm00025ab216410, Zm00025ab220430, Zm00025ab241510, Zm00025ab244830, Zm00025ab249800, Zm00025ab268070, Zm00025ab304270, Zm00025ab318710, Zm00025ab323870, Zm00025ab366840, Zm00025ab375770, Zm00025ab384880, Zm00025ab397710, Zm00025ab019710, Zm00025ab043900, Zm00025ab101750, Zm00025ab108660, Zm00025ab113360, Zm00025ab201790, Zm00025ab259850, Zm00025ab265690, Zm00025ab322740, Zm00025ab340280, Zm00025ab340290, Zm00025ab386450, Zm00025ab406500

This is the pathway trehalose biosynthesis I

Identifier: TRESYN-PWY
Synonyms: trehalose biosynthesis
Pathway class: Trehalose Biosynthesis
Linked pathways: α,α-trehalose -> trehalose degradation II (cytosolic)
Evidence in the reference record: experimental

Summary (from the reference record of this pathway):
General Information: α,α-trehalose is a disaccharide widespread among microorganisms and invertebrates [PMID 4377836], where it plays a role in stress protection, particularly with regard to desiccation, freezing, and heat stress [PMID 2256682, 9302019]. Until recently, it was thought that plants did not produce trehalose. However, using GC-MS and NMR analysis, trehalose was shown to be produced in Arabidopsis [PMID 11520870]. In fact, an Arabidopsis mutant with a T-DNA insertion disrupting AtTPS1 is embryo lethal, indicating that trehalose synthesis plays an essential role in plants [PMID 11851922]. The biosynthesis pathway is the same for all species and comprises two steps: the formation of α,α-trehalose 6-phosphate from glucose and glucose 6-phosphate by a trehalose-6-phosphate synthase (TPS) and the conversion of this compound into trehalose by a trehalose-phosphatase (TPP). In Arabidopsis, a large number of genes were shown to be structurally related to both TPSs and TPPs [PMID 11701378], however, only a handful have been shown so far to possess those activities [PMID 11520870].
